# Cyanoamino acid metabolism - Halalkalicoccus jeotgali
KEGG pathway hje00460
Organism: Halalkalicoccus jeotgali (Prokaryotes > Archaea > Methanobacteriota > Halalkalicoccus)
Projected from a reference pathway through KEGG orthologs, so not all of it need apply to this organism.
Class: Metabolism > Metabolism of other amino acids

Reactions
* L-Asparagine => L-Aspartate. L-Asparagine + H2O <=> L-Aspartate + Ammonia (R00485, EC 3.5.1.1). Catalysed by L-asparaginase: HacjB3_13710; L-asparaginase / beta-aspartyl-peptidase: HacjB3_06535.
* 3-Cyano-L-alanine => gamma-Glutamyl-beta-cyanoalanine. 3-Cyano-L-alanine + L-Glutamate <=> gamma-Glutamyl-beta-cyanoalanine + H2O (R03970, EC 2.3.2.2). Catalysed by gamma-glutamyltranspeptidase / glutathione hydrolase: HacjB3_10010, HacjB3_11350, HacjB3_18438.
* 3-Aminopropiononitrile => gamma-Glutamyl-beta-aminopropiononitrile. 3-Aminopropiononitrile + L-Glutamate <=> gamma-Glutamyl-beta-aminopropiononitrile + H2O (R03971, EC 2.3.2.2). Catalysed by gamma-glutamyltranspeptidase / glutathione hydrolase: HacjB3_10010, HacjB3_11350, HacjB3_18438.
* Dhurrin => (S)-4-Hydroxymandelonitrile. Dhurrin + H2O <=> (S)-4-Hydroxymandelonitrile + beta-D-Glucose (R10035, EC 3.2.1.21). Catalysed by beta-glucosidase: HacjB3_02060, HacjB3_15155.
* Glycine <=> L-Serine. 5,10-Methylenetetrahydrofolate + Glycine + H2O <=> Tetrahydrofolate + L-Serine (R00945, EC 2.1.2.1). Catalysed by glycine hydroxymethyltransferase: glyA (HacjB3_08980).
* Prunasin => Mandelonitrile. Prunasin + H2O <=> Mandelonitrile + D-Glucose (R02558, EC 3.2.1.21). Catalysed by beta-glucosidase: HacjB3_02060, HacjB3_15155.
* Amygdalin => Prunasin. Prunasin + D-Glucose <=> Amygdalin + H2O (R02985, EC 3.2.1.21). Catalysed by beta-glucosidase: HacjB3_02060, HacjB3_15155.
* Lotaustralin => (2R)-2-Hydroxy-2-methylbutanenitrile. Lotaustralin + H2O <=> (2R)-2-Hydroxy-2-methylbutanenitrile + beta-D-Glucose (R10039, EC 3.2.1.21). Catalysed by beta-glucosidase: HacjB3_02060, HacjB3_15155.
* Linamarin => Acetone cyanohydrin. Linamarin + H2O <=> Acetone cyanohydrin + beta-D-Glucose (R10040, EC 3.2.1.21). Catalysed by beta-glucosidase: HacjB3_02060, HacjB3_15155.

Compounds on the reference map, across all species
Ammonia; Glycine; L-Aspartate; L-Serine; L-Phenylalanine; L-Tyrosine; L-Cysteine; L-Asparagine; L-Valine; Glutamate; L-Isoleucine; Formamide; Mandelonitrile; Prunasin; Hydrogen cyanide; Alanine; Linamarin; 3-Cyano-L-alanine; Acetone cyanohydrin; N-Hydroxy-L-tyrosine; (E)-2-Methylpropanal oxime; (S)-4-Hydroxymandelonitrile; (E)-4-Hydroxyphenylacetaldoxime; Dhurrin; 3-Aminopropiononitrile; gamma-Glutamyl-beta-cyanoalanine; alpha-Aminopropiononitrile; gamma-Amino-gamma-cyanobutanoate; gamma-Glutamyl-beta-aminopropiononitrile; Amygdalin; Lotaustralin; N,N-Dihydroxy-L-tyrosine; Phenylacetonitrile; (Z)-Phenylacetaldehyde oxime; (2R)-2-Hydroxy-2-methylbutanenitrile; (E)-2-Methylbutanal oxime; N-Hydroxy-L-phenylalanine; (E)-Phenylacetaldoxime; N,N-Dihydroxy-L-phenylalanine; N-Hydroxy-L-isoleucine; N,N-Dihydroxy-L-isoleucine; (Z)-2-Methylbutanal oxime; N-Hydroxy-L-valine; N,N-Dihydroxy-L-valine; (Z)-2-Methylpropanal oxime

Related pathways
* Alanine, aspartate and glutamate metabolism; Glycine, serine and threonine metabolism; Cysteine and methionine metabolism; Valine, leucine and isoleucine biosynthesis; Tyrosine metabolism; Phenylalanine metabolism; beta-Alanine metabolism; Selenocompound metabolism; D-Amino acid metabolism; Glutathione metabolism; Nitrogen metabolism
